MapMan bin: RNA processing > pre-mRNA splicing > spliceosome-associated non-snRNP MOS4-associated complex (MAC) > associated components > component Bud31
Species: Panicum hallii
Database: MapMan bin assignment (PLAZA 5.0)
Identifier: 16.2.5.2.9
Parent bin: RNA processing > pre-mRNA splicing > spliceosome-associated non-snRNP MOS4-associated complex (MAC) > associated components

Genes assigned to this bin (2):
- Pahal.3G248300
- Pahal.5G083300
